Organism: Shewanella aestuarii. Proteins placed by automatic annotation (unreviewed entries).

Sub-pathway: UMP from uridine
Step 1 of 1: uridine/cytidine kinase (EC 2.7.1.48). Genes: udk (HBH39_09715, A0A6G9QLJ2)
  cytidine + ATP = CMP + ADP + H(+) [RHEA:24674]
  uridine + ATP = UMP + ADP + H(+) [RHEA:16825]

Sub-pathway: uracil from uridine (phosphorylase route)
Step 1 of 1: uridine phosphorylase (EC 2.4.2.3); pyrimidine-nucleoside phosphorylase (EC 2.4.2.2). Genes: udp (HBH39_02365, A0A6G9QG89)
  uridine + phosphate = alpha-D-ribose 1-phosphate + uracil [RHEA:24388]

Sub-pathway: UMP from uracil
Step 1 of 1: uracil phosphoribosyltransferase (EC 2.4.2.9). Genes: upp (HBH39_07230, A0A6G9QIB5)
  UMP + diphosphate = 5-phospho-alpha-D-ribose 1-diphosphate + uracil [RHEA:13017]

Pathway: UMP biosynthesis via salvage pathway (pyrimidine metabolism) in Shewanella aestuarii.
